One subsystem of EMBL GEMs Thalassospira alkalitolerans JCM 18968, a genome-scale metabolic model of Thalassospira alkalitolerans JCM 18968: 10 reactions and 13 genes.
The model file names no subsystems; reactions are grouped by the subsystem or pathway that their identifiers have in BiGG, VMH, KEGG or MetaCyc, so a group may be only a fragment of its pathway.

1. Allantoinase, EC 3.5.2.5
   Allantoin + H2O => Allantoate + H+  (cytosol)
   Genes: WP_085616743.1 or WP_085618318.1

2. Carbamate kinase, EC 2.7.2.2
   ATP + CO2 + Ammonium <=> ADP + Carbamoyl phosphate + 2 H+  (cytosol)
   Genes: WP_085620561.1

3. L-glutamate ferredoxin oxidoreductase, EC 1.4.7.1
   2-Oxoglutarate + L-Glutamine + 2 H+ + 2 Reduced ferredoxin => 2 L-Glutamate + 2 Oxidized ferredoxin  (cytosol)
   Genes: WP_085616897.1

4. GLYCL 2, EC 2.1.2.10
   CO2 + 5,10-Methylenetetrahydrofolate + Nicotinamide adenine dinucleotide - reduced + Ammonium => Glycine + Nicotinamide adenine dinucleotide + 5,6,7,8-Tetrahydrofolate  (cytosol)
   Genes: WP_085617020.1 or WP_085620932.1

5. Nitrate reductase (Ubiquinol-8)
   Ubiquinol-8 [cytosol] + Nitrate [periplasm] => Ubiquinone-8 [cytosol] + H2O [periplasm] + Nitrite [periplasm]
   Genes: WP_085615940.1 and WP_085615942.1 and WP_085615944.1

6. Nitrate reductase (Menaquinol-8) (periplasm), EC 1.7.99.4
   Menaquinol 8 [cytosol] + Nitrate [periplasm] => Menaquinone 8 [cytosol] + H2O [periplasm] + Nitrite [periplasm]
   Genes: WP_085615940.1 and WP_085615942.1 and WP_085615944.1

7. Nitric oxide dioxygenase, EC 1.14.12.17
   Nicotinamide adenine dinucleotide - reduced + 2 Nitric oxide + 2 O2 => H+ + Nicotinamide adenine dinucleotide + 2 Nitrate  (cytosol)
   Genes: WP_085620394.1

8. Ferredoxin-nitrate reductase, EC 1.7.7.2
   2 H+ + Nitrate + 2 Reduced ferredoxin => H2O + Nitrite + 2 Oxidized ferredoxin  (cytosol)
   Genes: WP_085620329.1

9. Nitric Oxide reductase (cytochrome b) periplasmic
   Menaquinol 8 [cytosol] + 2 Nitric oxide [periplasm] => Menaquinone 8 [cytosol] + H2O [periplasm] + Nitrous oxide [periplasm]
   Genes: WP_085615962.1

10. Ureidoglycolate hydrolase, EC 3.5.3.19
   2 H+ + H2O + (-)-Ureidoglycolate => CO2 + Glyoxylate + 2 Ammonium  (cytosol)
   Genes: WP_085616737.1

Subsystem: Nitrogen metabolism